Pathway: Riboflavin metabolism - Cedecea lapagei
KEGG pathway clap00740
Organism: Cedecea lapagei (Prokaryotes > Bacteria > Enterobacteria > Cedecea)
Derived from the reference map by orthology, which does not show that the pathway is active here.
Class: Metabolism > Metabolism of cofactors and vitamins

## Riboflavin biosynthesis, plants and bacteria, GTP => riboflavin/FMN/FAD (module M00125, complete in this genome)
1. GTP => 2,5-Diamino-6-(5-phospho-D-ribosylamino)pyrimidin-4(3H)-one. GTP + 4 H2O <=> Formate + 2,5-Diamino-6-(5-phospho-D-ribosylamino)pyrimidin-4(3H)-one + 2 Orthophosphate (R00425, EC 3.5.4.25). Catalysed by GTP cyclohydrolase II: ribA (NCTC11466_01901).
2. 2,5-Diamino-6-(5-phospho-D-ribosylamino)pyrimidin-4(3H)-one => 5-Amino-6-(5'-phosphoribosylamino)uracil. 2,5-Diamino-6-(5-phospho-D-ribosylamino)pyrimidin-4(3H)-one + H2O <=> 5-Amino-6-(5'-phosphoribosylamino)uracil + Ammonia (R03459, EC 3.5.4.26). Catalysed by diaminohydroxyphosphoribosylaminopyrimidine deaminase / 5-amino-6-(5-phosphoribosylamino)uracil reductase: ribD (NCTC11466_03460).
3. 5-Amino-6-(5'-phosphoribosylamino)uracil => 5-Amino-6-(5'-phospho-D-ribitylamino)uracil. 5-Amino-6-(5'-phospho-D-ribitylamino)uracil + NADP+ <=> 5-Amino-6-(5'-phosphoribosylamino)uracil + NADPH + H+ (R03458, EC 1.1.1.193). Catalysed by diaminohydroxyphosphoribosylaminopyrimidine deaminase / 5-amino-6-(5-phosphoribosylamino)uracil reductase: ribD.
4. 5-Amino-6-(5'-phospho-D-ribitylamino)uracil => 5-Amino-6-(1-D-ribitylamino)uracil. 5-Amino-6-(5'-phospho-D-ribitylamino)uracil + H2O <=> 5-Amino-6-(1-D-ribitylamino)uracil + Orthophosphate (R07280, EC 3.1.3.104). Catalysed by FMN hydrolase / 5-amino-6-(5-phospho-D-ribitylamino)uracil phosphatase: ybjI_2 (NCTC11466_03098); FMN hydrolase / 5-amino-6-(5-phospho-D-ribitylamino)uracil phosphatase: yfnB (NCTC11466_04413).
5. New starting compound: D-Ribulose 5-phosphate => L-3,4-Dihydroxybutan-2-one 4-phosphate. D-Ribulose 5-phosphate <=> L-3,4-Dihydroxybutan-2-one 4-phosphate + Formate (R07281, EC 4.1.99.12). Catalysed by 3,4-dihydroxy 2-butanone 4-phosphate synthase: ribB (NCTC11466_00510).
6. 5-Amino-6-(1-D-ribitylamino)uracil + L-3,4-Dihydroxybutan-2-one 4-phosphate => 6,7-Dimethyl-8-(D-ribityl)lumazine. 5-Amino-6-(1-D-ribitylamino)uracil + L-3,4-Dihydroxybutan-2-one 4-phosphate <=> 6,7-Dimethyl-8-(D-ribityl)lumazine + 2 H2O + Orthophosphate (R04457, EC 2.5.1.78). Catalysed by 6,7-dimethyl-8-ribityllumazine synthase: ribH (NCTC11466_03459).
7. 6,7-Dimethyl-8-(D-ribityl)lumazine => Riboflavin. 2 6,7-Dimethyl-8-(D-ribityl)lumazine <=> Riboflavin + 5-Amino-6-(1-D-ribitylamino)uracil (R00066, EC 2.5.1.9). Catalysed by riboflavin synthase: ribE (NCTC11466_02599).
8. Riboflavin => FMN. ATP + Riboflavin <=> ADP + FMN (R00549, EC 2.7.1.26). Catalysed by riboflavin kinase / FMN adenylyltransferase: ribF (NCTC11466_03892).
9. FMN => FAD. ATP + FMN <=> Diphosphate + FAD (R00161, EC 2.7.7.2). Catalysed by riboflavin kinase / FMN adenylyltransferase: ribF.

## Further reactions
FMN => Riboflavin. FMN + H2O <=> Riboflavin + Orthophosphate (R00548, EC 3.1.3.102, 3.1.3.2). Catalysed by acid phosphatase (class B): aphA (NCTC11466_04287); acid phosphatase (class A): phoC_2 (NCTC11466_01597), phoC_3 (NCTC11466_02681); FMN hydrolase / 5-amino-6-(5-phospho-D-ribitylamino)uracil phosphatase: ybjI_2; FMN hydrolase / 5-amino-6-(5-phospho-D-ribitylamino)uracil phosphatase: yfnB.
Riboflavin => Reduced riboflavin. Reduced riboflavin + NADP+ <=> Riboflavin + NADPH + H+ (R05707, EC 1.5.1.41). Catalysed by NAD(P)H-flavin reductase: fre (NCTC11466_04385).
FMN => Reduced FMN. Reduced FMN + NAD+ <=> FMN + NADH + H+ (R05705, EC 1.5.1.41). Catalysed by NAD(P)H-flavin reductase: fre.
Dimethylallyl phosphate + Reduced FMN => Prenylated FMNH2. Dimethylallyl phosphate + Reduced FMN <=> Prenylated FMNH2 + Orthophosphate (R11225, EC 2.5.1.129). Catalysed by flavin prenyltransferase: pad1 (NCTC11466_01274).
FMN => Reduced FMN. Reduced FMN + NADP+ <=> FMN + NADPH + H+ (R05706, EC 1.5.1.38). Catalysed by FMN reductase: ssuE (NCTC11466_03001).
Riboflavin => Reduced riboflavin. Reduced riboflavin + NAD+ <=> Riboflavin + NADH + H+ (R09750, EC 1.5.1.41). Catalysed by NAD(P)H-flavin reductase: fre.
Dimethylallyl diphosphate => Dimethylallyl phosphate. Dimethylallyl diphosphate + H2O <=> Dimethylallyl phosphate + Orthophosphate (R12896, EC 3.6.1.-). Catalysed by ADP-ribose diphosphatase: nudF (NCTC11466_00515); phosphatase NudJ: nudJ (NCTC11466_02750).
Prenol => Dimethylallyl phosphate. Prenol + ATP <=> Dimethylallyl phosphate + ADP (R12897, EC 2.7.1.-). Catalysed by hydroxyethylthiazole kinase: thiM (NCTC11466_01461).

## Modules complete in this genome
Riboflavin biosynthesis, plants and bacteria, GTP => riboflavin/FMN/FAD (M00125)
